Organism: Salinivirga cyanobacteriivorans. Proteins placed by automatic annotation (unreviewed entries).

Sub-pathway: AMP from IMP
Step 1 of 2: adenylosuccinate synthase (EC 6.3.4.4). Genes: purA (L21SP5_01018, A0A0S2HXC5)
  IMP + L-aspartate + GTP = N(6)-(1,2-dicarboxyethyl)-AMP + GDP + phosphate + 2 H(+) [RHEA:15753]
Step 2 of 2: adenylosuccinate lyase (EC 4.3.2.2). Genes: purB (L21SP5_01016, A0A0S2HXB1)
  (2S)-2-[5-amino-1-(5-phospho-beta-D-ribosyl)imidazole-4-carboxamido]succinate = 5-amino-1-(5-phospho-beta-D-ribosyl)imidazole-4-carboxamide + fumarate [RHEA:23920]
  N(6)-(1,2-dicarboxyethyl)-AMP = fumarate + AMP [RHEA:16853]

Pathway: AMP biosynthesis via de novo pathway (purine metabolism) in Salinivirga cyanobacteriivorans.
